# Gap junction - Oryx dammah (scimitar-horned oryx)
KEGG pathway oda04540
Organism: Oryx dammah (scimitar-horned oryx) (Eukaryotes > Animals > Mammals > Artiodactyla)
Projected from a reference pathway through KEGG orthologs, so not all of it need apply to this organism.
Class: Cellular Processes > Cellular community - eukaryotes

Gap junctions contain intercellular channels that allow direct communication between the cytosolic compartments of adjacent cells. Each gap junction channel is formed by docking of two 'hemichannels', each containing six connexins, contributed by each neighboring cell. These channels permit the direct transfer of small molecules including ions, amino acids, nucleotides, second messengers and other metabolites between adjacent cells. Gap junctional communication is essential for many physiological events, including embryonic development, electrical coupling, metabolic transport, apoptosis, and tissue homeostasis. Communication through Gap Junction is sensitive to a variety of stimuli, including changes in the level of intracellular Ca2+, pH, transjunctional applied voltage and phosphorylation/dephosphorylation processes. This figure represents the possible activation routes of different protein kinases involved in Cx43 and Cx36 phosphorylation.

Interactions and regulation (reference wiring, genes placed by orthology):
  Key: -> activation, -| inhibition, => induced expression, =| repressed expression, --- binding, -+- dissociation, ..> indirect effect, -/- lost interaction, ... state change.
  LPAR1 is linked to 1-Acyl-sn-glycerol 3-phosphate (relation type not given)
  LPAR1 -> GNAI1/GNAI2/GNAI3
  GNAI1/GNAI2/GNAI3 -> HRAS/KRAS/NRAS
  HRAS/KRAS/NRAS -> RAF1
  RAF1 -> MAP2K1/MAP2K2/120860906 [MAP2K1]
  MAP2K1/MAP2K2/120860906 [MAP2K1] -> MAPK3/MAPK1/120882996 [ERK]
  MAPK3/MAPK1/120882996 [ERK] -| GJA1/GJD2 (phosphorylation)
  GJA1/GJD2 --- GJA1/GJD2; TJP1
  GJA1 --- GJA1
  EGF group (EGF, PDGFA, PDGFB, PDGFD, PDGFC) -> EGFR/PDGFRA/PDGFRB
  EGFR/PDGFRA/PDGFRB -> GRB2; SRC
  GRB2 -> SOS1/SOS2
  SOS1/SOS2 -> HRAS/KRAS/NRAS
  SRC -> MAP3K2
  SRC ..> GJA1/GJD2
  MAP3K2 -> 120852514 [MAP2K5]/120860892 [MAP2K5]
  120852514 [MAP2K5]/120860892 [MAP2K5] -> MAPK7
  MAPK7 -| GJA1/GJD2 (phosphorylation)
  CSNK1D -> GJA1 (phosphorylation)
  GJA1 --- TUBAL3 group (TUBAL3, TUBA8, 120851630 [TUBA], 120859882 [TUBA], 120861269 [TUBA], 120861271 [TUBA], 120854340 [TUBA], 120854341 [TUBA], 120871336 [TUBA], 120871340 [TUBA], 120858186 [TUBA], 120858187 [TUBA], 120858188 [TUBA]); TUBB6 group (TUBB6, TUBB1, TUBB, TUBB4A, 120852227 [TUBB], 120869964 [TUBB], 120869965 [TUBB], 120873331 [TUBB])
  ADRB1 is linked to L-Noradrenaline (relation type not given)
  ADRB1 -> 120869377 [GNAS]/120869379 [GNAS]
  120869377 [GNAS]/120869379 [GNAS] -> ADCY1 group (ADCY1, ADCY2, ADCY3, ADCY4, ADCY5, ADCY7, ADCY8, ADCY9, 120861292 [ADCY6], 120858160 [ADCY6])
  ADCY1 group is linked to PRKACA/PRKACB via 3',5'-Cyclic AMP
  PRKACA/PRKACB ..> GJA1/GJD2
  CDK1 -| GJA1/GJD2 (phosphorylation)
  120860970 [DRD1]/120853592 [DRD1] is linked to Dopamine (relation type not given)
  120860970 [DRD1]/120853592 [DRD1] -> 120869377 [GNAS]/120869379 [GNAS]
  DRD2 is linked to Dopamine (relation type not given)
  DRD2 -> GNAI1/GNAI2/GNAI3
  GNAI1/GNAI2/GNAI3 -| ADCY1 group
  HTR2A/HTR2C/HTR2B is linked to Serotonin (relation type not given)
  HTR2A/HTR2C/HTR2B -> GNAQ/GNA11
  GNAQ/GNA11 -> PLCB2 group (PLCB2, PLCB4, PLCB1, PLCB3)
  PLCB2 group is linked to PRKCA/PRKCB/PRKCG via Diacylglycerol
  PLCB2 group is linked to ITPR1/ITPR2/ITPR3 via D-myo-Inositol 1,4,5-trisphosphate
  PRKCA/PRKCB/PRKCG ..> GJA1/GJD2
  ITPR1/ITPR2/ITPR3 is linked to PRKCA/PRKCB/PRKCG via Calcium cation
  GRM1/GRM5 is linked to L-Glutamate (relation type not given)
  GRM1/GRM5 -> GNAQ/GNA11
  GUCY1A2 group (GUCY1A2, GUCY1A1, GUCY1B1, 120882898 [GUCY1B]) is linked to PRKG1/PRKG2 via 3',5'-Cyclic GMP
  GUCY1A2 group is linked to Nitric oxide (relation type not given)
  PRKG1/PRKG2 ..> GJA1/GJD2

Genes:
  GJA1 (120862877): gap junction alpha-1 protein [K07372]
  GJD2 (120853248): gap junction delta-2 protein [K07373]
  LPAR1 (120862540): lysophosphatidic acid receptor 1 [K04289]
  GNAI1 (120878127): guanine nucleotide-binding protein G(i) subunit alpha-1 [K04630]
  GNAI2 (120868293): guanine nucleotide-binding protein G(i) subunit alpha-2 [K04630]
  GNAI3 (120856729): guanine nucleotide-binding protein G(i) subunit alpha-3 [K04630]
  PDGFA (120882986): platelet-derived growth factor subunit A [K04359]
  PDGFB (120857626): platelet-derived growth factor subunit B isoform X1 [K17386]
  PDGFD (120876152): platelet-derived growth factor D isoform X1 [K05450]
  PDGFC (120871511): platelet-derived growth factor C isoform X1 [K05450]
  EGF (120862277): LOW QUALITY PROTEIN: pro-epidermal growth factor [K04357]
  PDGFRA (120862113): platelet-derived growth factor receptor alpha [K04363; EC 2.7.10.1]
  PDGFRB (120863403): platelet-derived growth factor receptor beta isoform X1 [K05089; EC 2.7.10.1]
  EGFR (120867903): epidermal growth factor receptor [K04361; EC 2.7.10.1]
  GRB2 (120866765): growth factor receptor-bound protein 2 [K04364]
  SOS1 (120851694): son of sevenless homolog 1 isoform X1 [K03099]
  SOS2 (120853124): son of sevenless homolog 2 [K03099]
  HRAS (120874214): GTPase HRas isoform X1 [K02833]
  KRAS (120858492): GTPase KRas isoform X1 [K07827]
  NRAS (120856043): GTPase NRas [K07828]
  RAF1 (120868108): RAF proto-oncogene serine/threonine-protein kinase isoform X1 [K04366; EC 2.7.11.1]
  MAP2K1 (120852527): dual specificity mitogen-activated protein kinase kinase 1 isoform X1 [K04368; EC 2.7.12.2]
  120860906: dual specificity mitogen-activated protein kinase kinase 1 isoform X1 [K04368; EC 2.7.12.2]
  MAP2K2 (120864821): dual specificity mitogen-activated protein kinase kinase 2 isoform X1 [K04369; EC 2.7.12.2]
  120882996: mitogen-activated protein kinase 1-like [K04371; EC 2.7.11.24]
  MAPK3 (120876943): mitogen-activated protein kinase 3 [K04371; EC 2.7.11.24]
  MAPK1 (120871418): mitogen-activated protein kinase 1 [K04371; EC 2.7.11.24]
  SRC (120868632): proto-oncogene tyrosine-protein kinase Src [K05704; EC 2.7.10.2]
  MAP3K2 (120854033): mitogen-activated protein kinase kinase kinase 2 [K04420; EC 2.7.11.25]
  120852514: dual specificity mitogen-activated protein kinase kinase 5 isoform X1 [K04463; EC 2.7.12.2]
  120860892: dual specificity mitogen-activated protein kinase kinase 5 isoform X1 [K04463; EC 2.7.12.2]
  MAPK7 (120867405): mitogen-activated protein kinase 7 isoform X1 [K04464; EC 2.7.11.24]
  120851630: tubulin alpha-1A chain-like [K07374]
  120859882: tubulin alpha-1C chain-like [K07374]
  120861269: tubulin alpha-1A chain isoform X1 [K07374]
  120861271: tubulin alpha-1C chain isoform X1 [K07374]
  TUBAL3 (120869479): tubulin alpha chain-like 3 [K07374]
  120854340: tubulin alpha-1A chain-like [K07374]
  120854341: tubulin alpha-4A chain [K07374]
  120871336: tubulin alpha-3 chain [K07374]
  120871340: tubulin alpha-3 chain-like [K07374]
  TUBA8 (120857825): tubulin alpha-8 chain [K07374]
  120858186: tubulin alpha-1B chain [K07374]
  120858187: tubulin alpha-1A chain isoform X1 [K07374]
  120858188: tubulin alpha-1C chain-like isoform X1 [K07374]
  TUBB6 (120881051): tubulin beta-6 chain [K07375]
  120852227: tubulin beta chain [K07375]
  TUBB1 (120869383): tubulin beta-1 chain [K07375]
  120869964: tubulin beta-2A chain [K07375]
  120869965: tubulin beta-2B chain [K07375]
  TUBB (120870506): tubulin beta chain [K07375]
  TUBB4A (120864876): tubulin beta-4A chain [K07375]
  120873331: tubulin beta-3 chain [K07375]
  CSNK1D (120866899): casein kinase I isoform X1 [K08959; EC 2.7.11.1]
  CDK1 (120865245): cyclin-dependent kinase 1 [K02087; EC 2.7.11.22, 2.7.11.23]
  TJP1 (120875526): tight junction protein ZO-1 isoform X1 [K05701]
  ADRB1 (120873913): beta-1 adrenergic receptor [K04141]
  120860970: D(1A) dopamine receptor [K04144]
  120853592: D(1A) dopamine receptor-like [K04144]
  120869377: guanine nucleotide-binding protein G(s) subunit alpha isoforms XLas isoform X1 [K04632]
  120869379: neuroendocrine secretory protein 55 [K04632]
  DRD2 (120876264): D(2) dopamine receptor isoform X1 [K04145]
  ADCY1 (120877473): adenylate cyclase type 1 [K08041; EC 4.6.1.1]
  ADCY2 (120879368): adenylate cyclase type 2 [K08042; EC 4.6.1.1]
  ADCY3 (120851596): adenylate cyclase type 3 isoform X1 [K08043; EC 4.6.1.1]
  ADCY4 (120853482): adenylate cyclase type 4 [K08044; EC 4.6.1.1]
  ADCY5 (120870754): adenylate cyclase type 5 [K08045; EC 4.6.1.1]
  120861292: adenylate cyclase 6 [K08046; EC 4.6.1.1]
  120858160: adenylate cyclase 6 [K08046; EC 4.6.1.1]
  ADCY7 (120872811): adenylate cyclase type 7 isoform X1 [K08047; EC 4.6.1.1]
  ADCY8 (120878868): adenylate cyclase type 8 isoform X1 [K08048; EC 4.6.1.1]
  ADCY9 (120874335): adenylate cyclase type 9 [K08049; EC 4.6.1.1]
  PRKACA (120864090): cAMP-dependent protein kinase catalytic subunit alpha [K04345; EC 2.7.11.11]
  PRKACB (120856949): cAMP-dependent protein kinase catalytic subunit beta isoform X1 [K04345; EC 2.7.11.11]
  HTR2A (120883032): 5-hydroxytryptamine receptor 2A [K04157]
  HTR2C (120881410): 5-hydroxytryptamine receptor 2C [K04157]
  HTR2B (120854266): 5-hydroxytryptamine receptor 2B isoform X1 [K04157]
  GRM1 (120862584): metabotropic glutamate receptor 1 isoform X1 [K04603]
  GRM5 (120874853): metabotropic glutamate receptor 5 [K04604]
  GNA11 (120864791): guanine nucleotide-binding protein subunit alpha-11 [K04635]
  GNAQ (120875860): guanine nucleotide-binding protein G(q) subunit alpha [K04634]
  PLCB2 (120853216): 1-phosphatidylinositol 4,5-bisphosphate phosphodiesterase beta-2 isoform X1 [K05858; EC 3.1.4.11]
  PLCB4 (120869193): 1-phosphatidylinositol 4,5-bisphosphate phosphodiesterase beta-4 isoform X1 [K05858; EC 3.1.4.11]
  PLCB1 (120869195): 1-phosphatidylinositol 4,5-bisphosphate phosphodiesterase beta-1 isoform X1 [K05858; EC 3.1.4.11]
  PLCB3 (120874626): 1-phosphatidylinositol 4,5-bisphosphate phosphodiesterase beta-3 [K05858; EC 3.1.4.11]
  ITPR1 (120867669): inositol 1,4,5-trisphosphate receptor type 1 isoform X1 [K04958]
  ITPR2 (120858499): inositol 1,4,5-trisphosphate receptor type 2 [K04959]
  ITPR3 (120869823): inositol 1,4,5-trisphosphate receptor type 3 isoform X1 [K04960]
  PRKCA (120866588): protein kinase C alpha type isoform X1 [K02677; EC 2.7.11.13]
  PRKCB (120876193): protein kinase C beta type isoform X1 [K19662; EC 2.7.11.13]
  PRKCG (120871941): protein kinase C gamma type [K19663; EC 2.7.11.13]
  GUCY1A2 (120876201): guanylate cyclase soluble subunit alpha-2 [K12318; EC 4.6.1.2]
  GUCY1A1 (120871516): guanylate cyclase soluble subunit alpha-1 [K12318; EC 4.6.1.2]
  120882898: LOW QUALITY PROTEIN: guanylate cyclase soluble subunit beta-2-like [K12319; EC 4.6.1.2]
  GUCY1B1 (120871518): guanylate cyclase soluble subunit beta-1 isoform X1 [K12319; EC 4.6.1.2]
  PRKG1 (120873771): cGMP-dependent protein kinase 1 isoform X1 [K07376; EC 2.7.11.12]
  PRKG2 (120861498): cGMP-dependent protein kinase 2 isoform X1 [K19477; EC 2.7.11.12]

Compounds on the reference map, across all species:
L-Glutamate; Calcium cation; Diacylglycerol; Nitric oxide; L-Noradrenaline; 3',5'-Cyclic AMP; 1-Acyl-sn-glycerol 3-phosphate; Serotonin; 3',5'-Cyclic GMP; D-myo-Inositol 1,4,5-trisphosphate; Dopamine

Related pathways:
  MAPK signaling pathway; Calcium signaling pathway; Cytokine-cytokine receptor interaction; Phosphatidylinositol signaling system; Neuroactive ligand-receptor interaction
